# Multi-process regulation > circadian clock

Organism: Chondrus crispus
Source: MapMan bin assignment (Mercator4 X4, Ensembl Plants 39)

Multi-process regulation > circadian clock > FIO1 circadian clock regulator (1):
CHC_T00003709001

Multi-process regulation > circadian clock > XCT light-dependent circadian clock regulator (1):
CHC_T00004446001

Identifier: 27.1
Parent bin: Multi-process regulation
Child terms with annotated genes: Multi-process regulation > circadian clock > FIO1 circadian clock regulator (1); Multi-process regulation > circadian clock > XCT light-dependent circadian clock regulator (1)
